Clusters of the STRING functional association network
Organism: Escherichia coli O157:H7 str. Sakai
Each line gives the genes, then the name.

ECs5196, ECs5197, ECs5198, ECs5199, ECs5200 -> Mixed, incl. Surface antigen D15-like, and CNNM, transmembrane domain
ECs0178, ECs0669, ECs0716, ECs0718, ECs1682, ECs2350, ECs2540, ECs2541, ECs2557, ECs2558, ECs3078, ECs3079, ECs3080, ECs3209, ECs3223, ECs3436, ECs3437, ECs3438, ECs3439, ECs3653, ECs4044, ECs4107, ECs4108, ECs4199, ECs4229, ECs4698, ECs4699, ECs4740, ECs4788, ECs4856, ECs4894, ECs4921, ECs4922, ECs5232 -> Mixed, incl. PDZ domain, and Negative regulation of cellular metabolic process
ECs0178, ECs0669, ECs0716, ECs0718, ECs1682, ECs2540, ECs2541, ECs3078, ECs3079, ECs3080, ECs3209, ECs3223, ECs3436, ECs3437, ECs3438, ECs3439, ECs3653, ECs4044, ECs4107, ECs4108, ECs4199, ECs4698, ECs4699, ECs4740, ECs4788, ECs4856, ECs4894, ECs5232 -> Mixed, incl. PDZ domain, and Endoribonuclease inhibitor activity
ECs0669, ECs0716, ECs0718, ECs1682, ECs2540, ECs2541, ECs3078, ECs3079, ECs3080, ECs3209, ECs3223, ECs3653, ECs4044, ECs4199, ECs4698, ECs4699, ECs4740, ECs4788, ECs4856, ECs4894, ECs5232 -> Mostly uncharacterized, incl. Endoribonuclease inhibitor activity, and Regulation of fatty acid metabolic process
ECs0716, ECs0718, ECs1682, ECs2540, ECs2541, ECs3078, ECs3079, ECs3080, ECs3209, ECs3653, ECs4044, ECs4199, ECs4740, ECs4788, ECs4894 -> Mixed, incl. Regulation of fatty acid metabolic process, and Single-stranded RNA binding
ECs3078, ECs3079, ECs3080, ECs3653, ECs4199, ECs4740, ECs4788 -> Mixed, incl. Gluconokinase activity, and Single-stranded RNA binding
ECs0716, ECs0718, ECs1682, ECs3209, ECs4894 -> Regulation of fatty acid metabolic process, and Negative regulation of DNA-templated DNA replication
ECs0178, ECs3436, ECs3437, ECs3438, ECs3439, ECs4108 -> Mixed, incl. Peptidase M50, and MucB/RseB, N-terminal
ECs0177, ECs0471, ECs0866, ECs0867, ECs0868, ECs0869, ECs1423, ECs1424, ECs1749, ECs1851, ECs2515, ECs2650, ECs3426, ECs3452, ECs3689, ECs3690, ECs3691, ECs3692, ECs3693, ECs4751, ECs4843, ECs5139 -> Mixed, incl. Phosphatidylglycerol metabolic process, and Glycerophospholipid metabolism
ECs0177, ECs0471, ECs0867, ECs1423, ECs1424, ECs1749, ECs1851, ECs2650, ECs3426, ECs3452, ECs4751, ECs4843, ECs5139 -> Phosphatidylglycerol metabolic process, and CDP-diacylglycerol metabolic process
ECs0471, ECs0867, ECs1749, ECs1851, ECs3426 -> Phosphatidylglycerol metabolic process
ECs0177, ECs2650, ECs3452, ECs4751, ECs4843, ECs5139 -> CDP-alcohol phosphatidyltransferase activity, and CDP-diacylglycerol metabolic process
ECs2515, ECs3689, ECs3690, ECs3691, ECs3692, ECs3693 -> Mixed, incl. Fatty acid ligase activity, and Outer membrane lipoprotein Slp
ECs0434, ECs0661, ECs0814, ECs1266, ECs1317, ECs1601, ECs1602, ECs2105, ECs2536, ECs2565, ECs3066, ECs3129, ECs3140, ECs3141, ECs3142, ECs3143, ECs3144, ECs3145, ECs3146, ECs3147, ECs3280, ECs3281, ECs3282, ECs4425, ECs5013, ECs5094, ECs5095, ECs5096, ECs5320 -> Mixed, incl. Cationic antimicrobial peptide (CAMP) resistance, and PhoH-like protein
ECs0661, ECs0814, ECs1317, ECs1601, ECs1602, ECs2105, ECs2536, ECs2565, ECs3066, ECs3129, ECs3140, ECs3141, ECs3142, ECs3143, ECs3144, ECs3145, ECs3146, ECs3147, ECs4425, ECs5094, ECs5095, ECs5096 -> Cationic antimicrobial peptide (CAMP) resistance, and Negative regulation of signaling
ECs0661, ECs0814, ECs1317, ECs1601, ECs1602, ECs2105, ECs2536, ECs2565, ECs3066, ECs3147, ECs4425, ECs5094, ECs5095, ECs5096 -> Phosphoethanolamine transferase, N-terminal, and Cationic antimicrobial peptide (CAMP) resistance
ECs0661, ECs1317, ECs2565, ECs3066, ECs4425, ECs5096 -> Phosphoethanolamine transferase, N-terminal, and Bacterial lipid A biosynthesis acyltransferase
ECs1601, ECs1602, ECs2105, ECs2536, ECs3147, ECs5094, ECs5095 -> Cationic antimicrobial peptide (CAMP) resistance, and Negative regulation of signaling
ECs3141, ECs3142, ECs3143, ECs3144, ECs3145 -> 4-amino-4-deoxy-alpha-L-arabinopyranosyl undecaprenyl phosphate metabolic process, and Formyl transferase, C-terminal
ECs0171, ECs3469, ECs3472, ECs4046, ECs4103, ECs4161, ECs4162, ECs4186, ECs4192, ECs4193, ECs4907, ECs4908, ECs4909 -> Mixed, incl. Ribosomal subunit, and Ribosomal protein L7/L12, C-terminal/adaptor protein ClpS-like
ECs0434, ECs1266, ECs3280, ECs3281, ECs3282, ECs5013, ECs5320 -> Mixed, incl. PhoH-like protein, and Cellular response to phosphate starvation
ECs0167, ECs0927, ECs0928, ECs2030, ECs2031 -> Mixed, incl. YidE/YbjL duplication
ECs0432, ECs1725, ECs1736, ECs1737, ECs1904, ECs1905, ECs2036, ECs3779, ECs3780, ECs4460, ECs5285 -> Mixed, incl. Anti-sigma factor antagonist activity, and Metalloexopeptidase activity
ECs1725, ECs2036, ECs3779, ECs3780, ECs4460 -> Mixed, incl. YgfB-like, and MltA-interacting MipA
ECs0171, ECs4161, ECs4186, ECs4192, ECs4193 -> Small ribosomal subunit
ECs0085, ECs0086, ECs0087, ECs0088, ECs0089, ECs0090, ECs0091, ECs0092, ECs0093, ECs0094, ECs0095, ECs0096, ECs0097, ECs0098, ECs0099, ECs0153, ECs0251, ECs0431, ECs0670, ECs0672, ECs0673, ECs0919, ECs0975, ECs1008, ECs1009, ECs1483, ECs2385, ECs2785, ECs2812, ECs3284, ECs3301, ECs3306, ECs3378, ECs3385, ECs3386, ECs3596, ECs3602, ECs3674, ECs3738, ECs4028, ECs4061, ECs4068, ECs4087, ECs4088, ECs4121, ECs4122, ECs4123, ECs4238, ECs4311, ECs4312, ECs4491, ECs4492, ECs4860, ECs4899, ECs5035, ECs5145 -> Peptidoglycan-based cell wall biogenesis, and Cell division site
ECs0085, ECs0086, ECs0087, ECs0088, ECs0089, ECs0090, ECs0091, ECs0092, ECs0093, ECs0094, ECs0095, ECs0096, ECs0097, ECs0098, ECs0099, ECs0431, ECs0672, ECs0673, ECs0975, ECs3284, ECs3306, ECs3378, ECs3596, ECs3602, ECs3674, ECs3738, ECs4068, ECs4121, ECs4122, ECs4123, ECs4311, ECs4312, ECs4491, ECs4492, ECs4860, ECs4899, ECs5035, ECs5145 -> Regulation of cell shape, and Cell division site
ECs0085, ECs0086, ECs0087, ECs0088, ECs0089, ECs0090, ECs0091, ECs0092, ECs0093, ECs0094, ECs0095, ECs0096, ECs0097, ECs0098, ECs0099, ECs0431, ECs0672, ECs0673, ECs0975, ECs3284, ECs3378, ECs3602, ECs4068, ECs4121, ECs4122, ECs4123, ECs4311, ECs4312, ECs4860, ECs4899, ECs5035 -> Cell shape, and Reproduction
ECs0087, ECs0088, ECs0093, ECs0097, ECs0098, ECs0099, ECs0672, ECs0673, ECs0975, ECs3284, ECs3378, ECs3602, ECs4121, ECs4122, ECs4123, ECs4311, ECs4312, ECs4860 -> Reproduction, and Regulation of cell shape
ECs0087, ECs0088, ECs0093, ECs0097, ECs0098, ECs0099, ECs0975, ECs3284, ECs3602, ECs4860 -> Reproduction
ECs0088, ECs0093, ECs0097, ECs0975, ECs4860 -> Reproduction
ECs0672, ECs0673, ECs3378, ECs4121, ECs4122, ECs4123 -> Regulation of cell shape
ECs0089, ECs0090, ECs0091, ECs0092, ECs0094, ECs0095, ECs0096, ECs0431, ECs4068, ECs4899, ECs5035 -> Vancomycin resistance, and Mur ligase, central
ECs0089, ECs0090, ECs0092, ECs0094, ECs0095 -> Mur ligase, central
ECs3306, ECs3596, ECs3674, ECs3738, ECs5145 -> N-acetylmuramoyl-L-alanine amidase, catalytic domain, and Septum digestion after cytokinesis
ECs0153, ECs0251, ECs0670, ECs0919, ECs1008, ECs1009, ECs1483, ECs2385, ECs2785, ECs2812, ECs3301, ECs3385, ECs3386, ECs4028, ECs4061, ECs4238 -> Serine-type exopeptidase activity, and Periplasmic side of cell outer membrane
ECs0153, ECs0670, ECs0919, ECs1483, ECs2812, ECs3301, ECs3385, ECs3386, ECs4028, ECs4061, ECs4238 -> Beta-lactamase/transpeptidase-like, and Periplasmic side of cell outer membrane
ECs0670, ECs0919, ECs2812, ECs3301, ECs4061 -> Peptidase S11, D-Ala-D-Ala carboxypeptidase A, C-terminal, and Beta-lactamase-related
ECs0251, ECs1008, ECs1009, ECs2385, ECs2785 -> L,D-transpeptidase catalytic domain
ECs0207, ECs1475, ECs1478, ECs1687, ECs2364, ECs2566, ECs3021, ECs3067, ECs3424, ECs3558, ECs3673, ECs3839, ECs5350 -> Prokaryotic transglycosylase, active site, and Capsule organization
